Organism: Sulfobacillus harzensis. Proteins placed by automatic annotation (unreviewed entries).

Sub-pathway: 5-aminolevulinate from L-glutamyl-tRNA(Glu)
Step 1 of 2: glutamyl-tRNA reductase (EC 1.2.1.70). Genes: hemA (HIJ39_16090, A0A7Y0L601)
  (S)-4-amino-5-oxopentanoate + tRNA(Glu) + NADP(+) = L-glutamyl-tRNA(Glu) + NADPH + H(+) [RHEA:12344]
Step 2 of 2: glutamate-1-semialdehyde 2,1-aminomutase (EC 5.4.3.8). Genes: hemL (HIJ39_03930, A0A7Y0L1D7), hemL (HIJ39_07090, A0A7Y0Q3E5)
  (S)-4-amino-5-oxopentanoate = 5-aminolevulinate [RHEA:14265]

Sub-pathway: coproporphyrinogen-III from 5-aminolevulinate
Step 1 of 4: porphobilinogen synthase (EC 4.2.1.24). Genes: hemB (HIJ39_16070, A0A7Y0Q3S6)
  2 5-aminolevulinate = porphobilinogen + 2 H2O + H(+) [RHEA:24064]
Step 4 of 4: uroporphyrinogen decarboxylase (EC 4.1.1.37). Genes: hemE (HIJ39_12245, A0A7Y0L4K9)
  uroporphyrinogen III + 4 H(+) = coproporphyrinogen III + 4 CO2 [RHEA:19865]

Pathway: protoporphyrin-IX biosynthesis (porphyrin-containing compound metabolism) in Sulfobacillus harzensis.
